A KEGG organism pathway
Organism: Metallumcola ferriviriculae (Prokaryotes > Bacteria > Clostridia > Metallumcola)
Projected from a reference pathway through KEGG orthologs, so not all of it need apply to this organism.
Only part of this genome's gene assignments is listed here.

Reactions
D-Mannose 6-phosphate <=> D-Mannose 1-phosphate (R01818, EC 5.4.2.8). Catalysed by phosphomannomutase / phosphoglucomutase: MFMK1_002604.
D-Fructose 6-phosphate => D-Fructose 1,6-bisphosphate. ATP + D-Fructose 6-phosphate <=> ADP + D-Fructose 1,6-bisphosphate (R00756, EC 2.7.1.11). Catalysed by 6-phosphofructokinase 1: pfkA (MFMK1_003186).
D-Fructose 1,6-bisphosphate => D-Fructose 6-phosphate. D-Fructose 1,6-bisphosphate + H2O <=> D-Fructose 6-phosphate + Orthophosphate (R00762, EC 3.1.3.11). Catalysed by fructose-1,6-bisphosphatase II: glpX (MFMK1_000596).
D-Glyceraldehyde 3-phosphate <=> Glycerone phosphate (R01015, EC 5.3.1.1). Catalysed by triosephosphate isomerase (TIM): tpiA (MFMK1_000743).
D-Allose 6-phosphate <=> D-Allulose 6-phosphate (R09030, EC 5.3.1.6). Catalysed by ribose 5-phosphate isomerase B: rpiB (MFMK1_000611).

This pathway is Fructose and mannose metabolism - Metallumcola ferriviriculae.
KEGG pathway dbc00051
Class: Metabolism > Carbohydrate metabolism

Modules complete in this genome
GDP-Man biosynthesis, Fru-6P => GDP-Man (M01000)
